Pyruvate fermentation to lactate in Pyrus ussuriensis x Pyrus communis

Class: Fermentation. Proteins placed by automatic annotation (unreviewed entries).

Sub-pathway: (S)-lactate from pyruvate
Step 1 of 1: L-lactate dehydrogenase (EC 1.1.1.27). Genes: D8674_015758 (A0A5N5H900), D8674_028746 (A0A5N5HY29)
  (S)-lactate + NAD(+) = pyruvate + NADH + H(+) [RHEA:23444]
